Organism: Petunia axillaris
Source: MapMan bin assignment (PLAZA 5.0)

Genes assigned to this bin (2):
- Peaxi162Scf00203g00029
- Peaxi162Scf00030g01716

MapMan bin: Chromatin organisation > post-translational histone modification > histone lysine methylation > JmjC group histone demethylase activities > histone demethylase (JMJD6)
Identifier: 12.3.3.8.3
Parent bin: Chromatin organisation > post-translational histone modification > histone lysine methylation > JmjC group histone demethylase activities
